Organism: Avicennia marina
Source: MapMan bin assignment (PLAZA 5.0)

Genes assigned to this bin (1):
- MSTRG.19606

MapMan bin: Enzyme classification > EC_1 oxidoreductases > EC_1.6 oxidoreductase acting on NADH or NADPH
Identifier: 50.1.6
Parent bin: Enzyme classification > EC_1 oxidoreductases
